Protein neddylation in Balaenoptera acutorostrata

Class: Protein modification. Proteins placed by automatic annotation (unreviewed entries).

Other members. Genes: NAE1 (A0A384BEG1)
